Organism: Neisseria elongata subsp. glycolytica ATCC 29315
Category: Metabolite Pathway / Metabolic
Propagated by homology from SMP0001911

## Summary
Menaquinol biosynthesis starts with chorismate being metabolized into isochorismate through a isochorismate synthase. Isochorismate then interacts with 2-oxoglutare and a hydrogen ion through a 2-succinyl-5-enolpyruvyl-6-hydroxy-3-cyclohexene-1-carboxylate synthase resulting in the release of a carbon dioxide and a 2-succinyl-5-enolpyruvyl-6-hydroxy-3-cyclohexene-1-carboxylate. The latter compound then interacts with (1R,6R)-2-succinyl-6-hydroxy-2,4-cyclohexadiene-1-carboxylate synthase resulting in the release of a pyruvate and a (1R,6R)-6-hydroxy-2-succinylcyclohexa-2,4-diene-1-carboxylate. This compound is the dehydrated through a o-succinylbenzoate synthase resulting in the release of a water molecule and a 2-succinylbenzoate. This compound then interacts with a coenzyme A and an ATP through a o-succinylbenzoate CoA ligase resulting in the release of a diphosphate, a AMP and a succinylbenzoyl-CoA. The latter compound interacts with a hydrogen ion through a 1,4-dihydroxy-2-naphthoyl-CoA synthase resulting in the release of a water molecule or a 1,4-dihydroxy-2-naphthoyl-CoA. This compound then interacts with water through a 1,4-dihydroxy-2-naphthoyl-CoA thioesterase resulting in the release of a coenzyme A, a hydrogen ion and a 1,4-dihydroxy-2-naphthoate. The 1,4-dihydroxy-2-naphthoate can interact with either farnesylfarnesylgeranyl-PP or octaprenyl diphosphate and a hydrogen ion through a 1,4-dihydroxy-2-naphthoate octaprenyltransferase resulting in a release of a carbon dioxide, a pyrophosphate and a demethylmenaquinol-8. This compound then interacts with SAM through a bifunctional 2-octaprenyl-6-methoxy-1,4-benzoquinone methylase and S-adenosylmethionine:2-DMK methyltransferase resulting in a hydrogen ion, a s-adenosyl-L-homocysteine and a menaquinol.

## Proteins
8-amino-7-oxononanoate synthase; Uncharacterized protein; Transporter; Tryptophan synthase beta chain; Ubiquinone/menaquinone biosynthesis C-methyltransferase UbiE; Oxidoreductase

## Genes in the diagram
NEIELOOT_01217, ilvB, NELON_01595, NEIELOOT_01311, NELON_02420, mtrD, trpB, NEIELOOT_02000, ubiE, NEIELOOT_01017, nuoD, NEIELOOT_00424

## Compounds and other labels in the diagram
(1R,6R)-6-hydroxy-2-succinylcyclohexa-2,4-diene-1-carboxylate; 1,4-dihydroxy-2-naphthoate; 1,4-dihydroxy-2-naphthoyl-CoA; 2-Demethylmenaquinol 8; 2-Demethylmenaquinone 8; 2-succinyl-5-enolpyruvyl-6-hydroxy-3-cyclohexene-1-carboxylate; 2-succinylbenzoate; 2-Succinylbenzoyl-CoA; Adenosine monophosphate; Adenosine triphosphate; Carbon dioxide; Chorismate; Coenzyme A; Farnesylfarnesylgeranyl-PP; Hydrogen; Hydrogen Ion; isochorismate; Menaquinol 8; Octaprenyl diphosphate; Oxoglutaric acid; Peptide; Pyrophosphate; Pyruvic acid; S-Adenosylhomocysteine; S-Adenosylmethionine; Water

## Reactions among these elements
1. 2-Demethylmenaquinol 8 + Hydrogen Ion + Hydrogen => 2-Demethylmenaquinone 8 + Hydrogen Ion; catalysed by hydrogenase
2. Hydrogen + 2 Hydrogen Ion + 2-Demethylmenaquinone 8 => 2-Demethylmenaquinone 8 + 2 Hydrogen Ion; catalysed by hydrogenase

Pathway: Menaquinol Biosythesis (SMP0465301)